# Coenzyme metabolism > iron-sulfur cluster assembly machinery > plastidial SUF system > transfer phase

Organism: Helianthus annuus
Source: MapMan bin assignment (PLAZA 5.0)

Coenzyme metabolism > iron-sulfur cluster assembly machinery > plastidial SUF system > transfer phase > scaffold protein (SUF-A) (1):
HanXRQChr12g0379751

Coenzyme metabolism > iron-sulfur cluster assembly machinery > plastidial SUF system > transfer phase > scaffold protein (NFU1/2/3) (3):
HanXRQChr10g0294531, HanXRQChr07g0202151, HanXRQChr10g0284781

Coenzyme metabolism > iron-sulfur cluster assembly machinery > plastidial SUF system > transfer phase > scaffold protein (HCF101) (1):
- HanXRQChr05g0137991

Coenzyme metabolism > iron-sulfur cluster assembly machinery > plastidial SUF system > transfer phase > assembly factor (IBA57) (1):
HanXRQChr09g0249011

Coenzyme metabolism > iron-sulfur cluster assembly machinery > plastidial SUF system > transfer phase > redox-dependent regulator (BolA4) (1):
HanXRQChr05g0140271

Coenzyme metabolism > iron-sulfur cluster assembly machinery > plastidial SUF system > transfer phase > redox-dependent regulator (BolA2) (1):
HanXRQChr15g0471661

Identifier: 7.11.1.2
Parent bin: Coenzyme metabolism > iron-sulfur cluster assembly machinery > plastidial SUF system
Child terms with annotated genes: Coenzyme metabolism > iron-sulfur cluster assembly machinery > plastidial SUF system > transfer phase > scaffold protein (SUF-A) (1); Coenzyme metabolism > iron-sulfur cluster assembly machinery > plastidial SUF system > transfer phase > scaffold protein (NFU1/2/3) (3); Coenzyme metabolism > iron-sulfur cluster assembly machinery > plastidial SUF system > transfer phase > scaffold protein (HCF101) (1); Coenzyme metabolism > iron-sulfur cluster assembly machinery > plastidial SUF system > transfer phase > assembly factor (IBA57) (1); Coenzyme metabolism > iron-sulfur cluster assembly machinery > plastidial SUF system > transfer phase > redox-dependent regulator (BolA4) (1); Coenzyme metabolism > iron-sulfur cluster assembly machinery > plastidial SUF system > transfer phase > redox-dependent regulator (BolA2) (1)
